Pathway: Monobactam biosynthesis - Moraxella nasibovis
KEGG pathway mnj00261
Organism: Moraxella nasibovis (Prokaryotes > Bacteria > other Gammaproteobacteria > Moraxella)
Derived from the reference map by orthology, which does not show that the pathway is active here.
Class: Metabolism > Biosynthesis of other secondary metabolites

Reactions
  L-Aspartate => 4-Phospho-L-aspartate. ATP + L-Aspartate <=> ADP + 4-Phospho-L-aspartate (R00480, EC 2.7.2.4). Catalysed by aspartate kinase: LU290_05560.
  Sulfate => Adenylyl sulfate. ATP + Sulfate <=> Diphosphate + Adenylyl sulfate (R00529, EC 2.7.7.4). Catalysed by sulfate adenylyltransferase: sat (LU290_06230).
  Pyruvate + L-Aspartate 4-semialdehyde => (2S,4S)-4-Hydroxy-2,3,4,5-tetrahydrodipicolinate. L-Aspartate 4-semialdehyde + Pyruvate <=> (2S,4S)-4-Hydroxy-2,3,4,5-tetrahydrodipicolinate + H2O (R10147, EC 4.3.3.7). Catalysed by 4-hydroxy-tetrahydrodipicolinate synthase: dapA (LU290_00680).
  (2S,4S)-4-Hydroxy-2,3,4,5-tetrahydrodipicolinate => 2,3,4,5-Tetrahydrodipicolinate. 2,3,4,5-Tetrahydrodipicolinate + NAD+ + H2O <=> (2S,4S)-4-Hydroxy-2,3,4,5-tetrahydrodipicolinate + NADH + H+ (R04198, EC 1.17.1.8). Catalysed by 4-hydroxy-tetrahydrodipicolinate reductase: dapB (LU290_00190).
  (2S,4S)-4-Hydroxy-2,3,4,5-tetrahydrodipicolinate => 2,3,4,5-Tetrahydrodipicolinate. 2,3,4,5-Tetrahydrodipicolinate + NADP+ + H2O <=> (2S,4S)-4-Hydroxy-2,3,4,5-tetrahydrodipicolinate + NADPH + H+ (R04199, EC 1.17.1.8). Catalysed by 4-hydroxy-tetrahydrodipicolinate reductase: dapB.

Other genes on the map
  asd (LU290_03730): aspartate-semialdehyde dehydrogenase [K00133; EC 1.2.1.11]
